# RNA biosynthesis > transcriptional regulation > transcription factor (CAMTA)

Organism: Solanum lycopersicum
Source: MapMan bin assignment (MapMan store resource 539)

Genes assigned to this bin (7):
- ER66 (ER66 protein)
- LOC101055567 (calmodulin-binding transcription factor SR2)
- LOC101055568 (calmodulin-binding transcription factor SR2L)
- LOC101055571 (calmodulin-binding transcription activator 2)
- Solyc01g057270
- Solyc01g060140
- SR3L (calmodulin-binding transcription factor SR3L)

Identifier: 15.5.26
Parent bin: RNA biosynthesis > transcriptional regulation
